Organism: Brumicola pallidula DSM 14239 = ACAM 615. Proteins placed by automatic annotation (unreviewed entries).

Sub-pathway: L-glutamate 5-semialdehyde from L-glutamate
Step 1 of 2: glutamate 5-kinase (EC 2.7.2.11). Genes: proB (GPAL_0641, K6YU73), proB (GPAL_2316, K6ZFN6)
  L-glutamate + ATP = L-glutamyl 5-phosphate + ADP [RHEA:14877]
Step 2 of 2: glutamate-5-semialdehyde dehydrogenase (EC 1.2.1.41). Genes: proA (GPAL_0642, K6ZAY0), proA (GPAL_2317, K6ZJW3)
  L-glutamate 5-semialdehyde + phosphate + NADP(+) = L-glutamyl 5-phosphate + NADPH + H(+) [RHEA:19541]

Sub-pathway: L-proline from L-glutamate 5-semialdehyde
Step 1 of 1: pyrroline-5-carboxylate reductase (EC 1.5.1.2). Genes: proC (GPAL_3981, K7A5U7)
  L-proline + NAD(+) = (S)-1-pyrroline-5-carboxylate + NADH + 2 H(+) [RHEA:14105]
  L-proline + NADP(+) = (S)-1-pyrroline-5-carboxylate + NADPH + 2 H(+) [RHEA:14109]

Pathway: L-proline biosynthesis (amino-acid biosynthesis) in Brumicola pallidula DSM 14239 = ACAM 615.
